Pathway: Viral life cycle - HIV-1 - Punctularia strigosozonata
KEGG pathway psq03250
Organism: Punctularia strigosozonata (Eukaryotes > Fungi > Basidiomycetes > Agaricomycetes)
Genes are placed on KEGG's reference pathway by orthology. The organism may not use every step.
Class: Genetic Information Processing > Information processing in viruses

Interactions and regulation (reference wiring, genes placed by orthology)
  PUNSTDRAFT_135927 [RAN] binds PUNSTDRAFT_47982 [XPO1].

Genes
  PUNSTDRAFT_93060: HD-domain/PDEase-like protein [K22544; EC 3.1.5.-]
  PUNSTDRAFT_140560: rotamase-domain-containing protein [K09578; EC 5.2.1.8]
  PUNSTDRAFT_41706: SNF5-domain-containing protein [K11648]
  PUNSTDRAFT_110261: ARM repeat-containing protein [K15436]
  PUNSTDRAFT_50857: transcription initiation protein spt4 [K15171]
  PUNSTDRAFT_81098: hypothetical protein [K15172]
  PUNSTDRAFT_47982: hypothetical protein [K14290]
  PUNSTDRAFT_135927: ras-domain-containing protein [K07936]
  PUNSTDRAFT_58873: VHS-domain-containing protein [K12182]
  PUNSTDRAFT_59468: hypothetical protein [K12195]
  PUNSTDRAFT_65229: Snf7-domain-containing protein [K12194]
  PUNSTDRAFT_107617: BRO1-domain-containing protein [K12200]
  PUNSTDRAFT_109464: AAA-domain-containing protein [K12196]
